RNA degradation - Dissulfurimicrobium hydrothermale
KEGG pathway dhr03018
Organism: Dissulfurimicrobium hydrothermale (Prokaryotes > Bacteria > Deltaproteobacteria > Dissulfurimicrobium)
Derived from the reference map by orthology, which does not show that the pathway is active here.
Class: Genetic Information Processing > Folding, sorting and degradation

The correct processing, quality control and turnover of cellular RNA molecules are critical to many aspects in the expression of genetic information. In eukaryotes, two major pathways of mRNA decay exist and both pathways are initiated by poly(A) shortening of the mRNA. In the 5' to 3' pathway, this is followed by decapping which then permits the 5' to 3' exonucleolytic degradation of transcripts. In the 3' to 5' pathway, the exosome, a large multisubunit complex, plays a key role. The exosome exists in archaeal cells, too. In bacteria, endoribonuclease E, a key enzyme involved in RNA decay and processing, organizes a protein complex called degradosome. RNase E or R interacts with the phosphate-dependent exoribonuclease polynucleotide phosphorylase, DEAD-box helicases, and additional factors in the RNA-degrading complex.

Genes:
* LGS26_00220: Rne/Rng family ribonuclease [K08300; EC 3.1.26.12]
* eno (LGS26_04420): phosphopyruvate hydratase [K01689; EC 4.2.1.11]
* pnp (LGS26_01825): polyribonucleotide nucleotidyltransferase [K00962; EC 2.7.7.8]
* rnr (LGS26_09480): ribonuclease R [K12573; EC 3.1.13.1]
* LGS26_09395: DEAD/DEAH box helicase [K05592; EC 5.6.2.7]
* rho (LGS26_09340): transcription termination factor Rho [K03628]
* rny (LGS26_00625): ribonuclease Y [K18682; EC 3.1.-.-]
* LGS26_09610: ATP-dependent 6-phosphofructokinase [K00850; EC 2.7.1.11]
* dnaK (LGS26_07835): molecular chaperone DnaK [K04043]
* groL (LGS26_02105): chaperonin GroEL [K04077; EC 5.6.1.7]
* pcnB (LGS26_09065): polynucleotide adenylyltransferase PcnB [K00970; EC 2.7.7.19]
* LGS26_03995: HD domain-containing protein
